Organism: Sclerotinia sclerotiorum 1980 UF-70. Proteins placed by automatic annotation (unreviewed entries).

Other members. Genes: SS1G_07853 (A7ER99)

Pathway: IMP biosynthesis via salvage pathway (purine metabolism) in Sclerotinia sclerotiorum 1980 UF-70.
